# RNA biosynthesis > RNA polymerase II-dependent transcription > transcription co-activation > SAGA complex > SPT recruitment module > assembly platform component TRA1

Organism: Gossypium hirsutum
Source: MapMan bin assignment (PLAZA 5.0)

Genes assigned to this bin (4):
- Gohir.A02G170600
- Gohir.D03G009500
- Gohir.A11G175500
- Gohir.D11G183100

Identifier: 15.3.4.3.3.1
Parent bin: RNA biosynthesis > RNA polymerase II-dependent transcription > transcription co-activation > SAGA complex > SPT recruitment module
